A KEGG organism pathway
Organism: Acidimicrobium ferrooxidans (Prokaryotes > Bacteria > Actinomycetota > Acidimicrobium)
Projected from a reference pathway through KEGG orthologs, so not all of it need apply to this organism.
Only part of this genome's gene assignments is listed here.

Reaction sequence 1
1. L-Glutamate => 4-Aminobutanoate. L-Glutamate <=> 4-Aminobutanoate + CO2 (R00261, EC 4.1.1.15). Catalysed by glutamate decarboxylase: Afer_1640.
2. 4-Aminobutanoate <=> Succinate semialdehyde. 4-Aminobutanoate + 2-Oxoglutarate <=> Succinate semialdehyde + L-Glutamate (R01648, EC 2.6.1.19). Catalysed by 4-aminobutyrate aminotransferase: Afer_0700, Afer_0941.
3. Succinate semialdehyde => Succinate. Succinate semialdehyde + NAD+ + H2O <=> Succinate + NADH + H+ (R00713, EC 1.2.1.16). Catalysed by succinate-semialdehyde dehydrogenase / glutarate-semialdehyde dehydrogenase: Afer_1202. Alternatively: Succinate semialdehyde + NADP+ + H2O <=> Succinate + NADPH + H+ (R00714, EC 1.2.1.16, 1.2.1.79). Catalysed by succinate-semialdehyde dehydrogenase / glutarate-semialdehyde dehydrogenase: Afer_1202.

Further reactions
- Acetyl-CoA <=> Acetoacetyl-CoA. 2 Acetyl-CoA <=> CoA + Acetoacetyl-CoA (R00238, EC 2.3.1.9). Catalysed by acetyl-CoA C-acetyltransferase: Afer_0106, Afer_0261.
- (S)-3-Hydroxy-3-methylglutaryl-CoA => Acetoacetate + Acetyl-CoA. (S)-3-Hydroxy-3-methylglutaryl-CoA <=> Acetyl-CoA + Acetoacetate (R01360, EC 4.1.3.4). Catalysed by hydroxymethylglutaryl-CoA lyase: Afer_1146.
- Acetoacetate => Acetoacetyl-CoA. ATP + Acetoacetate + CoA <=> AMP + Diphosphate + Acetoacetyl-CoA (R01357, EC 6.2.1.16). Catalysed by acetoacetyl-CoA synthetase: Afer_1149.
- Succinate <=> Fumarate. Quinone + Succinate <=> Hydroquinone + Fumarate (R02164, EC 1.3.5.1). Catalysed by succinate dehydrogenase flavoprotein subunit: Afer_0312; succinate dehydrogenase iron-sulfur subunit: Afer_0313; succinate dehydrogenase cytochrome b subunit: Afer_0188; succinate dehydrogenase membrane anchor subunit: Afer_0187.
- Pyruvate => (S)-2-Acetolactate. (S)-2-Acetolactate + CO2 <=> 2 Pyruvate (R00226, EC 2.2.1.6). Catalysed by acetolactate synthase I/II/III large subunit: Afer_1547, Afer_1601; acetolactate synthase I/III small subunit: Afer_1546.
- (S)-3-Hydroxybutanoyl-CoA <=> Acetoacetyl-CoA. (S)-3-Hydroxybutanoyl-CoA + NADP+ <=> Acetoacetyl-CoA + NADPH + H+ (R01976, EC 1.1.1.157). Catalysed by 3-hydroxybutyryl-CoA dehydrogenase: Afer_0222, Afer_1375, Afer_1527.
- Crotonoyl-CoA => Butanoyl-CoA. Butanoyl-CoA + NADP+ <=> Crotonoyl-CoA + NADPH + H+ (R09738, EC 1.3.1.86). Catalysed by crotonyl-CoA reductase: Afer_0105.

Name of this pathway: Butanoate metabolism - Acidimicrobium ferrooxidans
KEGG pathway afo00650
Class: Metabolism > Carbohydrate metabolism

Modules complete in this genome
- GABA (gamma-Aminobutyrate) shunt (M00027)
